Organism: Fragaria vesca
Source: MapMan bin assignment (PLAZA 5.0)

Genes assigned to this bin (1):
- FvH4_5g11050

MapMan bin: RNA processing > RNA modification > mRNA methylation > adenosine N6-methylation > adenosine N6-methyltransferase complex > component MTA
Identifier: 16.5.8.1.1.1
Parent bin: RNA processing > RNA modification > mRNA methylation > adenosine N6-methylation > adenosine N6-methyltransferase complex
